Selenocysteinyl-tRNA(Sec) biosynthesis in Acinetobacter parvus DSM 16617 = CIP 108168

Class: Aminoacyl-tRNA biosynthesis. Proteins placed by automatic annotation (unreviewed entries).

Sub-pathway: L-seryl-tRNA(Sec) from L-serine and tRNA(Sec)
Step 1 of 1: serine--tRNA ligase (EC 6.1.1.11). Genes: serS (F988_01045, N8QDD0)
  tRNA(Ser) + L-serine + ATP = L-seryl-tRNA(Ser) + AMP + diphosphate + H(+) [RHEA:12292]
  tRNA(Sec) + L-serine + ATP = L-seryl-tRNA(Sec) + AMP + diphosphate + H(+) [RHEA:42580]
